MapMan bin: Photosynthesis > photorespiration > hydroxypyruvate reductase activities > non-peroxisomal hydroxypyruvate reductase (HPR)
Species: Glycine max
Database: MapMan bin assignment (PLAZA 5.0)
Identifier: 1.3.6.2
Parent bin: Photosynthesis > photorespiration > hydroxypyruvate reductase activities

Genes assigned to this bin (7):
LOC100776237, LOC100776772, LOC102662120, LOC100777313, LOC100812243, LOC100779623, Glyma.08G205000
